A KEGG organism pathway
Organism: Mixta theicola (Prokaryotes > Bacteria > Enterobacteria > Mixta)
Genes are placed on KEGG's reference pathway by orthology. The organism may not use every step.

## Reactions
L-Leucine <=> 4-Methyl-2-oxopentanoate. L-Leucine + 2-Oxoglutarate <=> 4-Methyl-2-oxopentanoate + L-Glutamate (R01090, EC 2.6.1.42). Catalysed by branched-chain amino acid aminotransferase: ilvE (C7M52_03770).
Enzyme N6-(dihydrolipoyl)lysine => Enzyme N6-(lipoyl)lysine. Enzyme N6-(dihydrolipoyl)lysine + NAD+ <=> Enzyme N6-(lipoyl)lysine + NADH + H+ (R07618, EC 1.8.1.4). Catalysed by dihydrolipoyl dehydrogenase: lpdA (C7M52_02664).
2-Methylbut-2-enoyl-CoA => (2S,3S)-3-Hydroxy-2-methylbutanoyl-CoA. (2S,3S)-3-Hydroxy-2-methylbutanoyl-CoA <=> 2-Methylbut-2-enoyl-CoA + H2O (R04204, EC 4.2.1.17). Catalysed by 3-hydroxyacyl-CoA dehydrogenase / enoyl-CoA hydratase / 3-hydroxybutyryl-CoA epimerase: fadJ (C7M52_00692); 3-hydroxyacyl-CoA dehydrogenase / enoyl-CoA hydratase / 3-hydroxybutyryl-CoA epimerase / enoyl-CoA isomerase: fadB (C7M52_03840).
(2S,3S)-3-Hydroxy-2-methylbutanoyl-CoA <=> 2-Methylacetoacetyl-CoA. (2S,3S)-3-Hydroxy-2-methylbutanoyl-CoA + NAD+ <=> 2-Methylacetoacetyl-CoA + NADH + H+ (R04203, EC 1.1.1.35). Catalysed by 3-hydroxyacyl-CoA dehydrogenase / enoyl-CoA hydratase / 3-hydroxybutyryl-CoA epimerase: fadJ; 3-hydroxyacyl-CoA dehydrogenase / enoyl-CoA hydratase / 3-hydroxybutyryl-CoA epimerase / enoyl-CoA isomerase: fadB.
2-Methylacetoacetyl-CoA => Propanoyl-CoA + Acetyl-CoA. Propanoyl-CoA + Acetyl-CoA <=> CoA + 2-Methylacetoacetyl-CoA (R00927, EC 2.3.1.16). Catalysed by acetyl-CoA acyltransferase: fadI (C7M52_00691), fadA (C7M52_03839).
Acetyl-CoA <=> Acetoacetyl-CoA. 2 Acetyl-CoA <=> CoA + Acetoacetyl-CoA (R00238, EC 2.3.1.16). Catalysed by acetyl-CoA acyltransferase: fadI, fadA.
2-Methylprop-2-enoyl-CoA => (S)-3-Hydroxyisobutyryl-CoA. 2-Methylprop-2-enoyl-CoA + H2O <=> (S)-3-Hydroxyisobutyryl-CoA (R04224, EC 4.2.1.17). Catalysed by 3-hydroxyacyl-CoA dehydrogenase / enoyl-CoA hydratase / 3-hydroxybutyryl-CoA epimerase: fadJ; 3-hydroxyacyl-CoA dehydrogenase / enoyl-CoA hydratase / 3-hydroxybutyryl-CoA epimerase / enoyl-CoA isomerase: fadB.
(S)-3-Hydroxyisobutyrate <=> (S)-Methylmalonate semialdehyde. (S)-3-Hydroxyisobutyrate + NAD+ <=> (S)-Methylmalonate semialdehyde + NADH + H+ (R05066, EC 1.1.1.31). Catalysed by 3-hydroxyisobutyrate dehydrogenase: hgd (C7M52_01437).
3-Methylcrotonyl-CoA <=> 3-Hydroxyisovaleryl-CoA. 3-Hydroxyisovaleryl-CoA <=> 3-Methylcrotonyl-CoA + H2O (R04137, EC 4.2.1.17). Catalysed by 3-hydroxyacyl-CoA dehydrogenase / enoyl-CoA hydratase / 3-hydroxybutyryl-CoA epimerase: fadJ; 3-hydroxyacyl-CoA dehydrogenase / enoyl-CoA hydratase / 3-hydroxybutyryl-CoA epimerase / enoyl-CoA isomerase: fadB.
L-Valine <=> 3-Methyl-2-oxobutanoic acid. L-Valine + 2-Oxoglutarate <=> 3-Methyl-2-oxobutanoic acid + L-Glutamate (R01214, EC 2.6.1.42). Catalysed by branched-chain amino acid aminotransferase: ilvE.
2-Methyl-3-oxopropanoate => Propanoyl-CoA. 2-Methyl-3-oxopropanoate + CoA + NAD+ <=> Propanoyl-CoA + CO2 + NADH + H+ (R00922, EC 1.2.1.27). Catalysed by malonate-semialdehyde dehydrogenase (acetylating) / methylmalonate-semialdehyde dehydrogenase: bauC (C7M52_01014).
L-Isoleucine <=> (S)-3-Methyl-2-oxopentanoic acid. L-Isoleucine + 2-Oxoglutarate <=> (S)-3-Methyl-2-oxopentanoic acid + L-Glutamate (R02199, EC 2.6.1.42). Catalysed by branched-chain amino acid aminotransferase: ilvE.

## Compounds on the reference map, across all species
Acetyl-CoA; Thiamin diphosphate; Succinyl-CoA; Propanoyl-CoA; L-Leucine; 3-Methyl-2-oxobutanoic acid; Acetoacetate; L-Valine; 4-Methyl-2-oxopentanoate; Acetoacetyl-CoA; 2-Methyl-3-oxopropanoate; (S)-3-Hydroxy-3-methylglutaryl-CoA; L-Isoleucine; 2-Methylpropanoyl-CoA; (S)-3-Methyl-2-oxopentanoic acid; (S)-Methylmalonyl-CoA; (R)-3-Amino-2-methylpropanoate; (R)-Methylmalonyl-CoA; Methylmalonate; 3-Methylbutanoyl-CoA; 3-Methylcrotonyl-CoA; 3-Methylglutaconyl-CoA; L-3-Aminoisobutanoate; 2-Methylacetoacetyl-CoA; 2-Methylbut-2-enoyl-CoA; 2-Methylprop-2-enoyl-CoA; (2S,3S)-3-Hydroxy-2-methylbutanoyl-CoA; Branched chain fatty acid; 3-Hydroxyisovaleryl-CoA; (S)-3-Hydroxyisobutyryl-CoA; (S)-3-Hydroxyisobutyrate; (S)-Methylmalonate semialdehyde; Enzyme N6-(lipoyl)lysine; Enzyme N6-(dihydrolipoyl)lysine; 3-Methyl-1-hydroxybutyl-ThPP; [Dihydrolipoyllysine-residue (2-methylpropanoyl)transferase] S-(3-methylbutanoyl)dihydrolipoyllysine; 2-Methyl-1-hydroxypropyl-ThPP; [Dihydrolipoyllysine-residue (2-methylpropanoyl)transferase] S-(2-methylpropanoyl)dihydrolipoyllysine; 2-Methyl-1-hydroxybutyl-ThPP; [Dihydrolipoyllysine-residue (2-methylpropanoyl)transferase] S-(2-methylbutanoyl)dihydrolipoyllysine; (S)-2-Methylbutanoyl-CoA; 3-Hydroxyisovalerate

Name of this pathway: Valine, leucine and isoleucine degradation - Mixta theicola
KEGG pathway mthi00280
Class: Metabolism > Amino acid metabolism

## Related pathways
Citrate cycle (TCA cycle); Pyrimidine metabolism; Valine, leucine and isoleucine biosynthesis; Propanoate metabolism; Terpenoid backbone biosynthesis
